Folate transport and metabolism - Rhodomicrobium lacus
KEGG pathway rlac04981
Organism: Rhodomicrobium lacus (Prokaryotes > Bacteria > Alphaproteobacteria > Rhodomicrobium)
Derived from the reference map by orthology, which does not show that the pathway is active here.
Only part of this genome's gene assignments is listed here.
Class: Organismal Systems > Digestive system

Genes
* QMO75_03310: dihydrofolate reductase [K00287; EC 1.5.1.3]
* metH (QMO75_09240): methionine synthase [K00548; EC 2.1.1.13]
* QMO75_03315: thymidylate synthase [K00560; EC 2.1.1.45]
* glyA (QMO75_04875): serine hydroxymethyltransferase [K00600; EC 2.1.2.1]
* QMO75_07430: 5-formyltetrahydrofolate cyclo-ligase [K01934; EC 6.3.3.2]
